D-glycero-D-manno-heptose 7-phosphate biosynthesis in Salmonella enterica subsp. enterica serovar Poona

Class: Carbohydrate biosynthesis. Proteins placed by automatic annotation (unreviewed entries).

Sub-pathway: D-glycero-alpha-D-manno-heptose 7-phosphate and D-glycero-beta-D-manno-heptose 7-phosphate from sedoheptulose 7-phosphate
Step 1 of 1: D-sedoheptulose-7-phosphate isomerase (EC 5.3.1.28). Genes: gmhA (C9F07_02380, A0A4Z0QBL4)
  2 D-sedoheptulose 7-phosphate = D-glycero-alpha-D-manno-heptose 7-phosphate + D-glycero-beta-D-manno-heptose 7-phosphate [RHEA:27489]
